Gluconeogenesis in Dyella solisilvae

Class: Carbohydrate biosynthesis. Proteins placed by automatic annotation (unreviewed entries).

Member: phosphoenolpyruvate carboxykinase (GTP) (EC 4.1.1.32). Genes: pckG (DVT68_06270, A0A370KCU1)
  oxaloacetate + GTP = phosphoenolpyruvate + GDP + CO2 [RHEA:10388]
Member: pyruvate, water dikinase (EC 2.7.9.2). Genes: DVT68_18555 (A0A370K336)
  pyruvate + ATP + H2O = phosphoenolpyruvate + AMP + phosphate + 2 H(+) [RHEA:11364]
Member: glucose-6-phosphate isomerase (EC 5.3.1.9). Genes: pgi (DVT68_02795, A0A370KAU2)
  alpha-D-glucose 6-phosphate = beta-D-fructose 6-phosphate [RHEA:11816]
Member: triose-phosphate isomerase (EC 5.3.1.1). Genes: tpiA (DVT68_00970, A0A370K9Z3)
  D-glyceraldehyde 3-phosphate = dihydroxyacetone phosphate [RHEA:18585]
